RNA biosynthesis > RNA polymerase II-dependent transcription > transcription co-activation > MEDIATOR complex > tail module > component MED15
Brassica napus, MapMan bin assignment (PLAZA 5.0)

Identifier: 15.3.4.4.3.5
Parent bin: RNA biosynthesis > RNA polymerase II-dependent transcription > transcription co-activation > MEDIATOR complex > tail module

Genes assigned to this bin (15):
C05p14010, A06p39790, A08p31500, A09p04130, A09p61210, C05p13980, A02p36890, A09p04140, C08p44780, C07p38400, C09p04350, A06p11780, C08p17290, C09p04340, C02p55940
